Organism: Veillonella montpellierensis DNF00314. Proteins placed by automatic annotation (unreviewed entries).

Member: molybdopterin molybdotransferase (EC 2.10.1.1). Genes: HMPREF0872_01785 (A0A096ALB3), HMPREF0872_08295 (A0A096BUM5)
  adenylyl-molybdopterin + molybdate = Mo-molybdopterin + AMP + H(+) [RHEA:35047]
Member: cyclic pyranopterin monophosphate synthase (EC 4.6.1.17). Genes: moaC (HMPREF0872_05105, A0A096AJV4)
  (8S)-3',8-cyclo-7,8-dihydroguanosine 5'-triphosphate = cyclic pyranopterin phosphate + diphosphate [RHEA:49580]
Other members. Genes: HMPREF0872_06160 (A0A096CP24)

Pathway: molybdopterin biosynthesis (cofactor biosynthesis) in Veillonella montpellierensis DNF00314.
